IMP biosynthesis via salvage pathway in Streptococcus parasanguinis ATCC 15912

Class: Purine metabolism. Proteins placed by automatic annotation (unreviewed entries).

Sub-pathway: IMP from hypoxanthine
Step 1 of 1: hypoxanthine phosphoribosyltransferase (EC 2.4.2.8). Genes: hpt (HMPREF0833_11487, F8DFX0)
  GMP + diphosphate = guanine + 5-phospho-alpha-D-ribose 1-diphosphate [RHEA:25424]
  IMP + diphosphate = hypoxanthine + 5-phospho-alpha-D-ribose 1-diphosphate [RHEA:17973]
